A KEGG organism pathway
Organism: Scheffersomyces stipitis (Eukaryotes > Fungi > Ascomycetes > Pichiomycetes)
Projected from a reference pathway through KEGG orthologs, so not all of it need apply to this organism.

Reaction sequence 1 (genes listed for only part of it):
1. CO2 + D-Ribulose 1,5-bisphosphate => 3-Phospho-D-glycerate. Reaction R00024. No gene is listed for this step.
2. 3-Phospho-D-glycerate => 3-Phospho-D-glyceroyl phosphate. ATP + 3-Phospho-D-glycerate <=> ADP + 3-Phospho-D-glyceroyl phosphate (R01512, EC 2.7.2.3). Catalysed by phosphoglycerate kinase: PGK1 (PICST_78267).
3. 3-Phospho-D-glyceroyl phosphate => D-Glyceraldehyde 3-phosphate. D-Glyceraldehyde 3-phosphate + Orthophosphate + NAD+ <=> 3-Phospho-D-glyceroyl phosphate + NADH + H+ (R01061, EC 1.2.1.12). Catalysed by glyceraldehyde 3-phosphate dehydrogenase (phosphorylating): TDH3 (PICST_76518), TDH2 (PICST_85794), TDH1 (PICST_87252).
4. D-Glyceraldehyde 3-phosphate <=> Glycerone phosphate (R01015, EC 5.3.1.1). Catalysed by triosephosphate isomerase (TIM): TPI1 (PICST_91105).
5. D-Glyceraldehyde 3-phosphate + Glycerone phosphate => D-Fructose 1,6-bisphosphate. D-Fructose 1,6-bisphosphate <=> Glycerone phosphate + D-Glyceraldehyde 3-phosphate (R01068, EC 4.1.2.13). Catalysed by fructose-bisphosphate aldolase, class II: FBA1 (PICST_85951).
6. D-Fructose 1,6-bisphosphate => D-Fructose 6-phosphate. D-Fructose 1,6-bisphosphate + H2O <=> D-Fructose 6-phosphate + Orthophosphate (R00762, EC 3.1.3.11). Catalysed by fructose-1,6-bisphosphatase I: FBP1 (PICST_51462).
7. D-Fructose 6-phosphate + D-Glyceraldehyde 3-phosphate <=> D-Erythrose 4-phosphate + D-Xylulose 5-phosphate (R01067, EC 2.2.1.1). Catalysed by transketolase: TKT1 (PICST_67105).
8. D-Erythrose 4-phosphate + Glycerone phosphate => Sedoheptulose 1,7-bisphosphate. Sedoheptulose 1,7-bisphosphate <=> Glycerone phosphate + D-Erythrose 4-phosphate (R01829, EC 4.1.2.13). Catalysed by fructose-bisphosphate aldolase, class II: FBA1.
9. From the product of step 7: D-Erythrose 4-phosphate + D-Fructose 6-phosphate => Sedoheptulose 7-phosphate + D-Glyceraldehyde 3-phosphate. Sedoheptulose 7-phosphate + D-Glyceraldehyde 3-phosphate <=> D-Erythrose 4-phosphate + D-Fructose 6-phosphate (R08575, EC 2.2.1.2). Catalysed by transaldolase: TAL1 (PICST_74289).
10. From the product of step 8: Sedoheptulose 1,7-bisphosphate => Sedoheptulose 7-phosphate. Reaction R01845. No gene is listed for this step.
11. Sedoheptulose 7-phosphate + D-Glyceraldehyde 3-phosphate <=> D-Ribose 5-phosphate + D-Xylulose 5-phosphate (R01641, EC 2.2.1.1). Catalysed by transketolase: TKT1.
12. D-Ribose 5-phosphate <=> D-Ribulose 5-phosphate (R01056, EC 5.3.1.6). Catalysed by ribose 5-phosphate isomerase A: RKI1 (PICST_76151); ribose 5-phosphate isomerase B: RPI1 (PICST_57049).
13. From the product of step 11: D-Xylulose 5-phosphate => D-Ribulose 5-phosphate. D-Ribulose 5-phosphate <=> D-Xylulose 5-phosphate (R01529, EC 5.1.3.1). Catalysed by ribulose-phosphate 3-epimerase: RPE1 (PICST_50761).
14. D-Ribulose 5-phosphate => D-Ribulose 1,5-bisphosphate. Reaction R01523. No gene is listed for this step.

Reaction sequence 2 (genes listed for only part of it):
1. Phosphoenolpyruvate => Oxaloacetate. Reaction R00345. No gene is listed for this step.
2. Oxaloacetate <=> L-Aspartate. L-Aspartate + 2-Oxoglutarate <=> Oxaloacetate + L-Glutamate (R00355, EC 2.6.1.1). Catalysed by aspartate aminotransferase, cytoplasmic: AAT22 (PICST_51039), AAT2 (PICST_66059); aspartate aminotransferase, mitochondrial: AAT1 (PICST_80440).
3. L-Aspartate <=> Oxaloacetate. Reaction R00355 (AAT22, AAT2, AAT1), as in step 2 of reaction sequence 2.
4. Oxaloacetate => Phosphoenolpyruvate. ATP + Oxaloacetate <=> ADP + Phosphoenolpyruvate + CO2 (R00341, EC 4.1.1.49). Catalysed by phosphoenolpyruvate carboxykinase (ATP): PCK1 (PICST_71471).

Further reactions:
- Oxaloacetate => (S)-Malate. (S)-Malate + NAD+ <=> Oxaloacetate + NADH + H+ (R00342, EC 1.1.1.37). Catalysed by malate dehydrogenase: MDHM (PICST_40132), MDH1 (PICST_66451), MDH2 (PICST_78343).
- Pyruvate <=> L-Alanine. L-Alanine + 2-Oxoglutarate <=> Pyruvate + L-Glutamate (R00258, EC 2.6.1.2). Catalysed by alanine transaminase: ALA2 (PICST_70108).

Name of this pathway: Carbon fixation in photosynthetic organisms - Scheffersomyces stipitis
KEGG pathway pic00710
Class: Metabolism > Energy metabolism
